Vitamins and Cofactor Biosynthesis in Conchiformibius steedae DSM 2580
Subsystem of EMBL GEMs Conchiformibius steedae DSM 2580, a genome-scale metabolic model of Conchiformibius steedae DSM 2580. It holds 6 reactions and 4 genes.
The model file names no subsystems; reactions are grouped by the subsystem or pathway that their identifiers have in BiGG, VMH, KEGG or MetaCyc, so a group may be only a fragment of its pathway.

reaction | equation | compartment | EC | gene rule | PMID
ACPS: Acyl Carrier Protein Synthase | CoA + H2O -> 2 H+ + Pantetheine 4'-phosphate + Adenosine 3',5'-bisphosphate | cytosol | 3.6.1.- | WP_051532165.1 | -
HMPK2: Hydroxymethylpyrimidine kinase (CTP) | 4-Amino-5-hydroxymethyl-2-methylpyrimidine + CTP -> 4-Amino-2-methyl-5-phosphomethylpyrimidine + CDP + H+ | cytosol | - | WP_027021242.1 | -
HMPK3: Hydroxymethylpyrimidine kinase (UTP) | 4-Amino-5-hydroxymethyl-2-methylpyrimidine + UTP -> 4-Amino-2-methyl-5-phosphomethylpyrimidine + H+ + UDP | cytosol | - | WP_027021242.1 | -
HMPK4: Hydroxymethylpyrimidine kinase (GTP) | 4-Amino-5-hydroxymethyl-2-methylpyrimidine + GTP -> 4-Amino-2-methyl-5-phosphomethylpyrimidine + GDP + H+ | cytosol | - | WP_027021242.1 | -
MECDPDH4: 2C-methyl-D-erythritol 2,4 cyclodiphosphate dehydratase | 2-C-methyl-D-erythritol 2,4-cyclodiphosphate + H+ + Ferredoxin (reduced form 4:2) -> 1-hydroxy-2-methyl-2-(E)-butenyl 4-diphosphate + H2O + Ferredoxin (oxidized form 4:2) | cytosol | - | WP_027021580.1 | -
PPNCL: Phosphopantothenate-cysteine ligase | D-4'-Phosphopantothenate + CTP + L-Cysteine -> N-((R)-4-Phosphopantothenoyl)-L-cysteine + CDP + H+ + Phosphate | cytosol | 6.3.2.5 | WP_027021317.1 | -